XMP biosynthesis via de novo pathway in Micromonospora marina

Class: Purine metabolism. Proteins placed by automatic annotation (unreviewed entries).

Sub-pathway: XMP from IMP
Step 1 of 1: IMP dehydrogenase (EC 1.1.1.205). Genes: guaB (GA0070215_101262, A0A1C4U5Y5)
  IMP + NAD(+) + H2O = XMP + NADH + H(+) [RHEA:11708]
